Serine biosynthesis in Photorhabdus laumondii sub laumondii TTO1

Genome GCF_000196155.1 (Gammaproteobacteria); 4 of 4 orthologous groups present.

- SerA, Phosphoglycerate dehydrogenase (COG0111; EC 1.1.1.95): PLU_RS10425 (WP_011146341.1, 313 aa), PLU_RS15800 (WP_011147383.1, 375 aa), PLU_RS17880 (WP_011147772.1, 413 aa)
- SerC, Phosphoserine aminotransferase (COG1932; EC 2.6.1.52): PLU_RS08155 (WP_011145911.1, 362 aa)
- SerB, Phosphoserine phosphatase (COG0560; EC 3.1.3.3): PLU_RS02380 (WP_011144872.1, 220 aa), PLU_RS02720 (WP_011144933.1, 325 aa), PLU_RS15895 (WP_255562394.1, 68 aa)
- GlyA, Glycine/serine hydroxymethyltransferase (COG0112; EC 2.1.2.1): PLU_RS16385 (WP_011147486.1, 417 aa)
